Organism: Coffea canephora
Source: MapMan bin assignment (PLAZA 5.0)

Genes assigned to this bin (1):
- Cc04_g09830

MapMan bin: Protein translocation > mitochondrion > inner mitochondrion membrane TIM22 insertion system > component Tim8
Identifier: 23.2.4.2
Parent bin: Protein translocation > mitochondrion > inner mitochondrion membrane TIM22 insertion system
